Organism: Providencia heimbachae ATCC 35613. Proteins placed by automatic annotation (unreviewed entries).

Member: long-chain-acyl-CoA dehydrogenase (EC 1.3.8.8); medium-chain acyl-CoA dehydrogenase (EC 1.3.8.7). Genes: M998_2971 (A0A1B7JPJ7)
  a long-chain 2,3-saturated fatty acyl-CoA + oxidized [electron-transfer flavoprotein] + H(+) = a long-chain (2E)-enoyl-CoA + reduced [electron-transfer flavoprotein] [RHEA:17721]
  a medium-chain 2,3-saturated fatty acyl-CoA + oxidized [electron-transfer flavoprotein] + H(+) = a medium-chain (2E)-enoyl-CoA + reduced [electron-transfer flavoprotein] [RHEA:14477]
Member: acetyl-CoA C-acyltransferase (EC 2.3.1.16). Genes: fadI (M998_3583, A0A1B7JJR3)
  an acyl-CoA + acetyl-CoA = a 3-oxoacyl-CoA + CoA [RHEA:21564]
Member: 3-hydroxyacyl-CoA dehydrogenase (EC 1.1.1.35). Genes: M998_3584 (A0A1B7JJQ0), M998_2695 (A0A1B7JRJ9)
  a (3S)-3-hydroxyacyl-CoA + NAD(+) = a 3-oxoacyl-CoA + NADH + H(+) [RHEA:22432]

Pathway: fatty acid beta-oxidation (lipid metabolism) in Providencia heimbachae ATCC 35613.
